A KEGG organism pathway
Organism: Microbacterium resistens (Prokaryotes > Bacteria > Actinomycetota > Microbacterium)
Genes are placed on KEGG's reference pathway by orthology. The organism may not use every step.

Reaction sequence 1 (genes listed for only part of it)
1. Palmitoyl-CoA => trans-Hexadec-2-enoyl-CoA. Palmitoyl-CoA + FAD <=> trans-Hexadec-2-enoyl-CoA + FADH2 (R01279, EC 1.3.3.6, 1.3.8.7). Catalysed by acyl-CoA oxidase: K8F61_11500; acyl-CoA dehydrogenase: K8F61_11570.
2. trans-Hexadec-2-enoyl-CoA <=> (S)-3-Hydroxyhexadecanoyl-CoA. (S)-3-Hydroxyhexadecanoyl-CoA <=> trans-Hexadec-2-enoyl-CoA + H2O (R04738, EC 4.2.1.17). Catalysed by enoyl-CoA hydratase: K8F61_15725.
3. (S)-3-Hydroxyhexadecanoyl-CoA <=> 3-Oxopalmitoyl-CoA. Reaction R04737. No gene is listed for this step.
4. 3-Oxopalmitoyl-CoA <=> Tetradecanoyl-CoA + Acetyl-CoA. Tetradecanoyl-CoA + Acetyl-CoA <=> CoA + 3-Oxopalmitoyl-CoA (R03991, EC 2.3.1.16). Catalysed by acetyl-CoA acyltransferase: K8F61_04670, K8F61_15705, K8F61_15945.
5. Tetradecanoyl-CoA => trans-Tetradec-2-enoyl-CoA. Tetradecanoyl-CoA + FAD <=> trans-Tetradec-2-enoyl-CoA + FADH2 (R03990, EC 1.3.3.6, 1.3.8.7). Catalysed by acyl-CoA oxidase: K8F61_11500; acyl-CoA dehydrogenase: K8F61_11570.
6. trans-Tetradec-2-enoyl-CoA <=> (S)-3-Hydroxytetradecanoyl-CoA. (S)-3-Hydroxytetradecanoyl-CoA <=> trans-Tetradec-2-enoyl-CoA + H2O (R04740, EC 4.2.1.17). Catalysed by enoyl-CoA hydratase: K8F61_15725.
7. (S)-3-Hydroxytetradecanoyl-CoA <=> 3-Oxotetradecanoyl-CoA. Reaction R04739. No gene is listed for this step.
8. 3-Oxotetradecanoyl-CoA <=> Lauroyl-CoA + Acetyl-CoA. Lauroyl-CoA + Acetyl-CoA <=> CoA + 3-Oxotetradecanoyl-CoA (R03858, EC 2.3.1.16). Catalysed by acetyl-CoA acyltransferase: K8F61_04670, K8F61_15705, K8F61_15945.
9. Lauroyl-CoA => 2-trans-Dodecenoyl-CoA. Lauroyl-CoA + FAD <=> 2-trans-Dodecenoyl-CoA + FADH2 (R03857, EC 1.3.3.6, 1.3.8.7). Catalysed by acyl-CoA oxidase: K8F61_11500; acyl-CoA dehydrogenase: K8F61_11570.
10. 2-trans-Dodecenoyl-CoA <=> (S)-3-Hydroxydodecanoyl-CoA. (S)-3-Hydroxydodecanoyl-CoA <=> 2-trans-Dodecenoyl-CoA + H2O (R04170, EC 4.2.1.17). Catalysed by enoyl-CoA hydratase: K8F61_15725.
11. (S)-3-Hydroxydodecanoyl-CoA <=> 3-Oxododecanoyl-CoA. Reaction R04741. No gene is listed for this step.
12. 3-Oxododecanoyl-CoA <=> Decanoyl-CoA + Acetyl-CoA. Decanoyl-CoA + Acetyl-CoA <=> CoA + 3-Oxododecanoyl-CoA (R04742, EC 2.3.1.16). Catalysed by acetyl-CoA acyltransferase: K8F61_04670, K8F61_15705, K8F61_15945.
13. Decanoyl-CoA => trans-Dec-2-enoyl-CoA. Decanoyl-CoA + FAD <=> trans-Dec-2-enoyl-CoA + FADH2 (R04754, EC 1.3.3.6, 1.3.8.7). Catalysed by acyl-CoA oxidase: K8F61_11500; acyl-CoA dehydrogenase: K8F61_11570.
14. trans-Dec-2-enoyl-CoA <=> (S)-Hydroxydecanoyl-CoA. (S)-Hydroxydecanoyl-CoA <=> trans-Dec-2-enoyl-CoA + H2O (R04744, EC 4.2.1.17). Catalysed by enoyl-CoA hydratase: K8F61_15725.
15. (S)-Hydroxydecanoyl-CoA <=> 3-Oxodecanoyl-CoA. Reaction R04743. No gene is listed for this step.
16. 3-Oxodecanoyl-CoA <=> Octanoyl-CoA + Acetyl-CoA. Octanoyl-CoA + Acetyl-CoA <=> CoA + 3-Oxodecanoyl-CoA (R03778, EC 2.3.1.16). Catalysed by acetyl-CoA acyltransferase: K8F61_04670, K8F61_15705, K8F61_15945.
17. Octanoyl-CoA => trans-Oct-2-enoyl-CoA. Octanoyl-CoA + FAD <=> trans-Oct-2-enoyl-CoA + FADH2 (R03777, EC 1.3.3.6, 1.3.8.7). Catalysed by acyl-CoA oxidase: K8F61_11500; acyl-CoA dehydrogenase: K8F61_11570.
18. trans-Oct-2-enoyl-CoA <=> (S)-3-Hydroxyoctanoyl-CoA. (S)-3-Hydroxyoctanoyl-CoA <=> trans-Oct-2-enoyl-CoA + H2O (R04746, EC 4.2.1.17). Catalysed by enoyl-CoA hydratase: K8F61_15725.
19. (S)-3-Hydroxyoctanoyl-CoA <=> 3-Oxooctanoyl-CoA. Reaction R04745. No gene is listed for this step.
20. 3-Oxooctanoyl-CoA <=> Hexanoyl-CoA + Acetyl-CoA. Hexanoyl-CoA + Acetyl-CoA <=> CoA + 3-Oxooctanoyl-CoA (R04747, EC 2.3.1.16). Catalysed by acetyl-CoA acyltransferase: K8F61_04670, K8F61_15705, K8F61_15945.
21. Hexanoyl-CoA => trans-Hex-2-enoyl-CoA. Hexanoyl-CoA + FAD <=> trans-Hex-2-enoyl-CoA + FADH2 (R04751, EC 1.3.3.6, 1.3.8.7). Catalysed by acyl-CoA oxidase: K8F61_11500; acyl-CoA dehydrogenase: K8F61_11570.
22. trans-Hex-2-enoyl-CoA <=> (S)-Hydroxyhexanoyl-CoA. (S)-Hydroxyhexanoyl-CoA <=> trans-Hex-2-enoyl-CoA + H2O (R04749, EC 4.2.1.17). Catalysed by enoyl-CoA hydratase: K8F61_15725.
23. (S)-Hydroxyhexanoyl-CoA <=> 3-Oxohexanoyl-CoA. Reaction R04748. No gene is listed for this step.
24. 3-Oxohexanoyl-CoA <=> Butanoyl-CoA + Acetyl-CoA. Acetyl-CoA + Butanoyl-CoA <=> CoA + 3-Oxohexanoyl-CoA (R01177, EC 2.3.1.16, 2.3.1.9). Catalysed by acetyl-CoA C-acetyltransferase: K8F61_06670, K8F61_15865, K8F61_15945; acetyl-CoA acyltransferase: K8F61_04670, K8F61_15705, K8F61_15945.
25. Butanoyl-CoA => Crotonoyl-CoA. Butanoyl-CoA + FAD <=> FADH2 + Crotonoyl-CoA (R01175, EC 1.3.3.6, 1.3.8.7). Catalysed by acyl-CoA oxidase: K8F61_11500; acyl-CoA dehydrogenase: K8F61_11570.
26. Crotonoyl-CoA <=> (S)-3-Hydroxybutanoyl-CoA. (S)-3-Hydroxybutanoyl-CoA <=> Crotonoyl-CoA + H2O (R03026, EC 4.2.1.17). Catalysed by enoyl-CoA hydratase: K8F61_15725.
27. (S)-3-Hydroxybutanoyl-CoA <=> Acetoacetyl-CoA. Reaction R01975. No gene is listed for this step.
28. Acetoacetyl-CoA <=> Acetyl-CoA. 2 Acetyl-CoA <=> CoA + Acetoacetyl-CoA (R00238, EC 2.3.1.16, 2.3.1.9). Catalysed by acetyl-CoA C-acetyltransferase: K8F61_06670, K8F61_15865, K8F61_15945; acetyl-CoA acyltransferase: K8F61_04670, K8F61_15705, K8F61_15945.

Further reactions
- Hexadecanoic acid <=> Palmitoyl-CoA. ATP + Hexadecanoic acid + CoA <=> AMP + Palmitoyl-CoA + Diphosphate (R01280, EC 6.2.1.3). Catalysed by long-chain-fatty-acid---CoA ligase: K8F61_02400, K8F61_05720.
- Glutaryl-CoA => Crotonoyl-CoA. Glutaryl-CoA + FAD <=> FADH2 + Crotonoyl-CoA + CO2 (R02487, EC 1.3.8.6). Catalysed by glutaryl-CoA dehydrogenase: K8F61_06315, K8F61_08960.
- Aldehyde <=> Fatty acid. Aldehyde + NAD+ + H2O <=> Fatty acid + NADH + H+ (R00631, EC 1.2.1.3). Catalysed by aldehyde dehydrogenase (NAD+): K8F61_02860.
- Oxidized rubredoxin => Reduced rubredoxin. 2 Reduced rubredoxin + NAD+ + H+ <=> 2 Oxidized rubredoxin + NADH (R02000, EC 1.18.1.3). Catalysed by 3-phenylpropionate/trans-cinnamate dioxygenase ferredoxin reductase component: K8F61_03175.

This pathway is Fatty acid degradation - Microbacterium resistens.
KEGG pathway mrn00071
Class: Metabolism > Lipid metabolism

Modules complete in this genome
- beta-Oxidation, acyl-CoA synthesis (M00086)
